# TNF signaling pathway - Marmota marmota marmota (Alpine marmot)
KEGG pathway mmma04668
Organism: Marmota marmota marmota (Alpine marmot) (Eukaryotes > Animals > Mammals > Rodents)
Projected from a reference pathway through KEGG orthologs, so not all of it need apply to this organism.
Class: Environmental Information Processing > Signal transduction

## Interactions and regulation (reference wiring, genes placed by orthology)
- Tnf activates Tnfrsf1a.
- Tnfrsf1a activates Tradd.
- Tnfrsf1a dissociates from Bag4.
- Traf2/Traf5 activates Map3k7, Map3k14 and Birc2/Birc3.
- Birc2/Birc3 ubiquitinates Ripk1.
- Ripk1 activates Ikbkg.
- Map3k7 phosphorylates Map2k4/Map2k7, Map2k6/107157178 [MAP2K3] and Ikbkb.
- Map2k6/107157178 [MAP2K3] phosphorylates Mapk14 group (Mapk14, Mapk13, 107134469 [P38], 107134485 [P38], 107160230 [P38]).
- Mapk14 group acts indirectly on Rps6ka5/Rps6ka4.
- Rps6ka5/Rps6ka4 activates Creb1 group (Creb1, Creb3l1, Creb3, Creb3l2, Creb3l4, Atf2, Atf4, Creb5, Atf6b).
- Map2k4/Map2k7 phosphorylates Mapk8 group (Mapk8, Mapk10, Mapk9, 107144171 [JNK]).
- Mapk8 group acts indirectly on Jun/Fos.
- Mapk8 group activates Itch by phosphorylation.
- Itch inhibits Cflar.
- Cflar inhibits Casp8/Casp10.
- Casp8/Casp10 activates Casp7 and Casp3/107158031 [CASP3].
- Ikbkb phosphorylates Nfkbia.
- Nfkbia dissociates from Rela/Nfkb1.
- Rela/Nfkb1 induces expression of Cflar.
- Map3k14 phosphorylates Chuk.
- Map3k5 activates Map2k4/Map2k7.
- Map3k8 activates Map2k4/Map2k7.
- Map3k8 phosphorylates Map2k1.
- Map2k1 phosphorylates Mapk3/Mapk1.
- Mapk3/Mapk1 acts indirectly on Rps6ka5/Rps6ka4.
- Ripk1 binds Ripk3.
- Ripk3 phosphorylates Mlkl.
- Mlkl activates Pgam5.
- Ripk1 activates Fadd by phosphorylation.
- Fadd activates Casp8/Casp10.
- Pgam5 activates Dnm1l by dephosphorylation.
- Tnf/Lta activates Tnfrsf1b.
- Tnfrsf1b activates Traf2 and Dab2ip.
- Tnfrsf1b indirectly activates Irf1.
- Traf2 activates Pik3cb group (Pik3cb, Pik3ca, Pik3cd, Pik3r1, Pik3r3, Pik3r2), Map3k14 and Birc2/Birc3.
- Map3k14 phosphorylates Ikbkg/Ikbkb/Chuk.
- Ikbkg/Ikbkb/Chuk phosphorylates Nfkbia.
- Pik3cb group acts indirectly on Akt3/Akt1/Akt2 (phosphorylation).
- Birc2/Birc3 activates Ripk1.
- Ripk1 activates 107157178 [MAP2K3].
- 107157178 [MAP2K3] phosphorylates Mapk14 group.
- Dab2ip acts indirectly on Mapk8 group.
- Mapk8 group phosphorylates Jun.
- Irf1 induces expression of Ifnb1/107156465 [IFNB].

## Genes
- Pik3cb (107143149): phosphatidylinositol 4,5-bisphosphate 3-kinase catalytic subunit beta isoform isoform X1 [K00922; EC 2.7.1.153]
- Pik3ca (107149519): phosphatidylinositol 4,5-bisphosphate 3-kinase catalytic subunit alpha isoform [K00922; EC 2.7.1.153]
- Pik3cd (107155522): phosphatidylinositol 4,5-bisphosphate 3-kinase catalytic subunit delta isoform isoform X1 [K00922; EC 2.7.1.153]
- 107145902: stromelysin-1-like isoform X1 [K01394; EC 3.4.24.17]
- Mmp9 (107136735): matrix metalloproteinase-9 [K01403; EC 3.4.24.35]
- Casp3 (107142678): caspase-3 isoform X1 [K02187; EC 3.4.22.56]
- 107158031: caspase-3-like [K02187; EC 3.4.22.56]
- Fadd (107157044): FAS-associated death domain protein [K02373]
- Nfkb1 (107141352): nuclear factor NF-kappa-B p105 subunit isoform X1 [K02580]
- Pik3r1 (107139438): phosphatidylinositol 3-kinase regulatory subunit alpha isoform X2 [K02649]
- Pik3r3 (107141811): phosphatidylinositol 3-kinase regulatory subunit gamma [K02649]
- Pik3r2 (107145061): phosphatidylinositol 3-kinase regulatory subunit beta [K02649]
- Ripk1 (107149201): receptor-interacting serine/threonine-protein kinase 1 isoform X1 [K02861; EC 2.7.11.1]
- Tnf (107143715): tumor necrosis factor [K03156]
- Tnfrsf1a (107154973): tumor necrosis factor receptor superfamily member 1A [K03158]
- Tradd (107151005): tumor necrosis factor receptor type 1-associated DEATH domain protein [K03171]
- Traf1 (107152135): TNF receptor-associated factor 1 isoform X1 [K03172]
- Traf2 (107159171): TNF receptor-associated factor 2 isoform X2 [K03173; EC 2.3.2.27]
- Traf3 (107150805): TNF receptor-associated factor 3 isoform X1 [K03174]
- Map2k1 (107138000): dual specificity mitogen-activated protein kinase kinase 1 isoform X1 [K04368; EC 2.7.12.2]
- Mapk3 (107146562): mitogen-activated protein kinase 3 [K04371; EC 2.7.11.24]
- Mapk1 (107154676): mitogen-activated protein kinase 1 [K04371; EC 2.7.11.24]
- Atf4 (107155865): cyclic AMP-dependent transcription factor ATF-4 [K04374]
- Fos (107149351): protein c-Fos [K04379]
- Fas (107153328): tumor necrosis factor receptor superfamily member 6 [K04390]
- Casp7 (107149904): caspase-7 isoform X3 [K04397; EC 3.4.22.60]
- Casp8 (107138607): caspase-8 isoform X1 [K04398; EC 3.4.22.61]
- Casp10 (107138606): caspase-10 isoform X1 [K04400; EC 3.4.22.63]
- Tab1 (107155868): TGF-beta-activated kinase 1 and MAP3K7-binding protein 1 isoform X1 [K04403]
- Tab2 (107156048): TGF-beta-activated kinase 1 and MAP3K7-binding protein 2 isoform X1 [K04404]
- Map3k8 (107140424): mitogen-activated protein kinase kinase kinase 8 isoform X1 [K04415; EC 2.7.11.25]
- Map3k5 (107155636): mitogen-activated protein kinase kinase kinase 5 isoform X1 [K04426; EC 2.7.11.25]
- Map3k7 (107153854): mitogen-activated protein kinase kinase kinase 7 isoform X1 [K04427; EC 2.7.11.25]
- Map2k4 (107158053): dual specificity mitogen-activated protein kinase kinase 4 [K04430; EC 2.7.12.2]
- Map2k7 (107157355): dual specificity mitogen-activated protein kinase kinase 7 isoform X1 [K04431; EC 2.7.12.2]
- 107157178: dual specificity mitogen-activated protein kinase kinase 3 isoform X1 [K04432; EC 2.7.12.2]
- Map2k6 (107157181): dual specificity mitogen-activated protein kinase kinase 6 isoform X2 [K04433; EC 2.7.12.2]
- 107144171: LOW QUALITY PROTEIN: mitogen-activated protein kinase 8-like [K04440; EC 2.7.11.24]
- Mapk8 (107153372): mitogen-activated protein kinase 8 isoform X1 [K04440; EC 2.7.11.24]
- Mapk10 (107153644): mitogen-activated protein kinase 10 isoform X1 [K04440; EC 2.7.11.24]
- Mapk9 (107159793): mitogen-activated protein kinase 9 isoform X1 [K04440; EC 2.7.11.24]
- 107134469: mitogen-activated protein kinase 12 isoform X1 [K04441; EC 2.7.11.24]
- 107134485: mitogen-activated protein kinase 11 [K04441; EC 2.7.11.24]
- Mapk14 (107143838): mitogen-activated protein kinase 14 isoform X1 [K04441; EC 2.7.11.24]
- Mapk13 (107143841): mitogen-activated protein kinase 13 isoform X3 [K04441; EC 2.7.11.24]
- 107160230: mitogen-activated protein kinase 12-like isoform X1 [K04441; EC 2.7.11.24]
- Rps6ka5 (107149869): ribosomal protein S6 kinase alpha-5 isoform X1 [K04445; EC 2.7.11.1]
- Jun (107141712): transcription factor Jun [K04448]
- Atf2 (107136939): LOW QUALITY PROTEIN: cyclic AMP-dependent transcription factor ATF-2 [K04450]
- Akt3 (107140468): RAC-gamma serine/threonine-protein kinase isoform X2 [K04456; EC 2.7.11.1]
- Akt1 (107151082): RAC-alpha serine/threonine-protein kinase isoform X1 [K04456; EC 2.7.11.1]
- Akt2 (107151462): RAC-beta serine/threonine-protein kinase isoform X1 [K04456; EC 2.7.11.1]
- Map3k14 (107150497): mitogen-activated protein kinase kinase kinase 14 isoform X1 [K04466; EC 2.7.11.25]
- Chuk (107149793): inhibitor of nuclear factor kappa-B kinase subunit alpha isoform X1 [K04467; EC 2.7.11.10]
- Il1b (107154164): interleukin-1 beta [K04519]
- Socs3 (107157733): suppressor of cytokine signaling 3 [K04696]
- Cflar (107138602): CASP8 and FADD-like apoptosis regulator [K04724]
- Xiap (107152984): E3 ubiquitin-protein ligase XIAP isoform X1 [K04725; EC 2.3.2.27]
- Nfkbia (107143750): NF-kappa-B inhibitor alpha [K04734]
- Rela (107156942): transcription factor p65 [K04735]
- Tnfrsf1b (107155486): tumor necrosis factor receptor superfamily member 1B [K05141]
- Il18r1 (107158530): interleukin 18 receptor 1 [K05173]
- Il6 (107146026): interleukin-6 [K05405]
- 107156465: interferon beta-like [K05415]
- Ifnb1 (107156489): interferon beta [K05415]
- Lif (107158496): leukemia inhibitory factor [K05419]
- Csf2 (107148177): granulocyte-macrophage colony-stimulating factor [K05427]
- Il15 (107141230): interleukin-15 [K05433]
- Vegfc (107142701): vascular endothelial growth factor C [K05449]
- Vegfd (107144245): vascular endothelial growth factor D [K05449]
- Csf1 (107158610): macrophage colony-stimulating factor 1 [K05453]
- Lta (107144045): lymphotoxin-alpha [K05468]
- 107158780: uncharacterized protein LOC107158780 isoform X1 [K05505]
- 107158783: growth-regulated protein homolog gamma isoform X1 [K05505]
- Cxcl5 (107158772): C-X-C motif chemokine 5/6 [K05506]
- Cx3cl1 (107144832): C-X3-C motif chemokine 1 [K05508]
- Itch (107138773): E3 ubiquitin-protein ligase Itchy homolog isoform X1 [K05632; EC 2.3.2.26]
- Creb1 (107138645): cyclic AMP-responsive element-binding protein 1 isoform X2 [K05870]
- Jag1 (107140005): protein jagged-1 isoform X1 [K06052]
- Adam17 (107137509): disintegrin and metalloproteinase domain-containing protein 17 isoform X1 [K06059; EC 3.4.24.86]
- Icam1 (107145172): intercellular adhesion molecule 1 [K06490]
- Sele (107147240): selectin, endothelial cell [K06494]
- Vcam1 (107156552): vascular cell adhesion molecule 1 [K06527]
- Ikbkb (107159633): inhibitor of nuclear factor kappa-B kinase subunit beta isoform X1 [K07209; EC 2.7.11.10]
- Ikbkg (107160284): NF-kappa-B essential modulator isoform X3 [K07210]
- Mmp14 (107148235): matrix metalloproteinase-14 [K07763; EC 3.4.24.80]
- Cyld (107144875): ubiquitin carboxyl-terminal hydrolase CYLD isoform X3 [K08601; EC 3.4.19.12]
- Ripk3 (107147456): receptor-interacting serine/threonine-protein kinase 3 [K08847; EC 2.7.11.1]
- Mlkl (107150905): mixed lineage kinase domain-like protein [K08849; EC 2.7.11.1]
- Junb (107145239): transcription factor jun-B [K09028]
- Creb5 (107146134): cyclic AMP-responsive element-binding protein 5 isoform X2 [K09047]
- Creb3l1 (107135791): cyclic AMP-responsive element-binding protein 3-like protein 1 isoform X3 [K09048]
- Creb3 (107147808): cyclic AMP-responsive element-binding protein 3 [K09048]
- Creb3l2 (107149021): cyclic AMP-responsive element-binding protein 3-like protein 2 [K09048]
- Creb3l4 (107156760): cyclic AMP-responsive element-binding protein 3-like protein 4 isoform X1 [K09048]
- Atf6b (107143753): cyclic AMP-dependent transcription factor ATF-6 beta isoform X1 [K09049]
- Bcl3 (107151367): B-cell CLL/lymphoma 3 protein [K09258]
- Irf1 (107148116): interferon regulatory factor 1 [K09444]
- Bag4 (107155387): BAG family molecular chaperone regulator 4 isoform X1 [K09558]
- Traf5 (107140575): TNF receptor-associated factor 5 isoform X2 [K09849]
- Nod2 (107144876): nucleotide-binding oligomerization domain-containing protein 2 [K10165]
- Tnfaip3 (107155678): tumor necrosis factor alpha-induced protein 3 [K11859; EC 3.4.19.12]
- Ptgs2 (107147540): prostaglandin G/H synthase 2 [K11987; EC 1.14.99.1]
- Ccl5 (107150338): C-C motif chemokine 5 [K12499]
- Cxcl10 (107153714): C-X-C motif chemokine 10 [K12671]
- Tab3 (107144286): TGF-beta-activated kinase 1 and MAP3K7-binding protein 3 isoform X1 [K12793]
- 107155306: C-C motif chemokine 2 [K14624]
- Ccl20 (107138762): C-C motif chemokine 20 [K14625]
- Pgam5 (107159061): serine/threonine-protein phosphatase PGAM5, mitochondrial isoform X3 [K15637; EC 3.1.3.16]
- Birc2 (107145909): baculoviral IAP repeat-containing protein 2 [K16060]
- Birc3 (107145910): baculoviral IAP repeat-containing protein 3 isoform X1 [K16060]
- Edn1 (107149254): endothelin-1 [K16366]
- Rps6ka4 (107135977): LOW QUALITY PROTEIN: ribosomal protein S6 kinase alpha-4 [K16510; EC 2.7.11.1]
- Dnm1l (107148542): dynamin-1-like protein isoform X3 [K17065; EC 3.6.5.5]
- Dab2ip (107152123): disabled homolog 2-interacting protein [K19901]
- Frmd8 (107136018): FERM domain-containing protein 8 [K23972]
